L-phenylalanine biosynthesis in Microvirga subterranea

Class: Amino-acid biosynthesis. Proteins placed by automatic annotation (unreviewed entries).

Sub-pathway: phenylpyruvate from prephenate
Step 1 of 1: prephenate dehydratase (EC 4.2.1.51). Genes: DES45_104315 (A0A370HM38)
  prephenate + H(+) = 3-phenylpyruvate + CO2 + H2O [RHEA:21648]
